A KEGG organism pathway
Organism: Streptomyces drozdowiczii (Prokaryotes > Bacteria > Actinomycetota > Streptomyces)
Projected from a reference pathway through KEGG orthologs, so not all of it need apply to this organism.

Reactions:
- Acetyl-CoA => Malonyl-CoA. ATP + Acetyl-CoA + HCO3- <=> ADP + Orthophosphate + Malonyl-CoA (R00742, EC 6.4.1.2). Catalysed by acetyl-CoA/propionyl-CoA/long-chain acyl-CoA carboxylase, biotin carboxylase, biotin carboxyl carrier protein: NEH16_11670, NEH16_31505.
- Malonyl-CoA + Acyl-carrier protein => Malonyl-[acyl-carrier protein]. Malonyl-CoA + Acyl-carrier protein <=> CoA + Malonyl-[acyl-carrier protein] (R01626, EC 2.3.1.39). Catalysed by [acyl-carrier-protein] S-malonyltransferase: NEH16_22090.
- Long-chain trans-2-enoyl-[acyl-carrier protein] => Long-chain acyl-[acyl-carrier protein]. Long-chain acyl-[acyl-carrier protein] + NAD+ <=> Long-chain trans-2-enoyl-[acyl-carrier protein] + NADH + H+ (R13261, EC 1.3.1.118). Catalysed by meromycolic acid enoyl-[acyl-carrier protein] reductase: fabI (NEH16_25035).
- Very-long-chain trans-2-enoyl-[acyl-carrier protein] => Very-long-chain acyl-[acyl-carrier protein]. Very-long-chain acyl-[acyl-carrier protein] + NAD+ <=> Very-long-chain trans-2-enoyl-[acyl-carrier protein] + NADH + H+ (R13265, EC 1.3.1.118). Catalysed by meromycolic acid enoyl-[acyl-carrier protein] reductase: fabI.
- Ultra-long-chain mono-unsaturated trans-2-enoyl-[acyl-carrier protein] => Ultra-long-chain mono-unsaturated acyl-[acyl-carrier protein]. Ultra-long-chain mono-unsaturated acyl-[acyl-carrier protein] + NAD+ <=> Ultra-long-chain mono-unsaturated trans-2-enoyl-[acyl-carrier protein] + NADH + H+ (R13269, EC 1.3.1.118). Catalysed by meromycolic acid enoyl-[acyl-carrier protein] reductase: fabI.
- Ultra-long-chain di-unsaturated trans-2-enoyl-[acyl-carrier protein] => Ultra-long-chain di-unsaturated acyl-[acyl-carrier protein]. Ultra-long-chain di-unsaturated acyl-[acyl-carrier protein] + NAD+ <=> Ultra-long-chain di-unsaturated trans-2-enoyl-[acyl-carrier protein] + NADH + H+ (R13273, EC 1.3.1.118). Catalysed by meromycolic acid enoyl-[acyl-carrier protein] reductase: fabI.
- Very-long-chain acyl-CoA => Very-long-chain alpha-carboxyacyl-CoA. ATP + Very-long-chain acyl-CoA + HCO3- <=> ADP + Orthophosphate + Very-long-chain alpha-carboxyacyl-CoA (R13256, EC 6.4.1.-). Catalysed by acetyl-CoA/propionyl-CoA/long-chain acyl-CoA carboxylase, biotin carboxylase, biotin carboxyl carrier protein: NEH16_11670, NEH16_31505; propionyl-CoA/long-chain acyl-CoA carboxylase carboxyl transferase subunit: NEH16_11650; acyl-CoA carboxylase epsilon subunit: NEH16_11655.

Other genes on the map:
- NEH16_05205: phosphopantetheine-binding protein [K02078]
- NEH16_22080: acyl carrier protein [K02078]
- NEH16_29105: acyl carrier protein [K02078]
- NEH16_03565: acyl-ACP desaturase [K03921; EC 1.14.19.2, 1.14.19.11, 1.14.19.26]

The pathway described above: Mycolic acid biosynthesis - Streptomyces drozdowiczii
KEGG pathway sdrz00074
Class: Metabolism > Lipid metabolism
